Protein biosynthesis > ribosome biogenesis > small ribosomal subunit (SSU) > SSU proteome > component RPS7
Lupinus albus, MapMan bin assignment (PLAZA 5.0)

Identifier: 17.1.3.1.8
Parent bin: Protein biosynthesis > ribosome biogenesis > small ribosomal subunit (SSU) > SSU proteome

Genes assigned to this bin (4):
Lalb_Chr05g0222441, Lalb_Chr14g0371091, Lalb_Chr22g0353141, Lalb_Chr24g0397861
